# RNA degradation - Limosilactobacillus oris
KEGG pathway lor03018
Organism: Limosilactobacillus oris (Prokaryotes > Bacteria > Bacilli > Limosilactobacillus)
Genes are placed on KEGG's reference pathway by orthology. The organism may not use every step.
Class: Genetic Information Processing > Folding, sorting and degradation

Genes
eno (AYI71_07340): phosphopyruvate hydratase [K01689; EC 4.2.1.11]
eno (AYI71_15640): phosphopyruvate hydratase [K01689; EC 4.2.1.11]
AYI71_07320: ribonuclease R [K12573; EC 3.1.13.1]
AYI71_15610: ribonuclease R [K12573; EC 3.1.13.1]
AYI71_08250: RNA helicase [K05592; EC 5.6.2.7]
AYI71_15745: RNA helicase [K05592; EC 5.6.2.7]
AYI71_04120: recombinase RecQ [K03654; EC 5.6.2.4]
AYI71_14505: recombinase RecQ [K03654; EC 5.6.2.4]
AYI71_06750: ribonuclease Y [K18682; EC 3.1.-.-]
AYI71_02665: ribonuclease J [K12574; EC 3.1.-.-]
AYI71_05855: RNase J family beta-CASP ribonuclease [K12574; EC 3.1.-.-]
AYI71_10980: ribonuclease J [K12574; EC 3.1.-.-]
dnaK (AYI71_15040): molecular chaperone DnaK [K04043]
groEL (AYI71_04320): molecular chaperone GroEL [K04077; EC 5.6.1.7]
groEL (AYI71_07605): molecular chaperone GroEL [K04077; EC 5.6.1.7]
AYI71_04380: RNA degradosome polyphosphate kinase [K00937; EC 2.7.4.1]
AYI71_07775: RNA degradosome polyphosphate kinase [K00937; EC 2.7.4.1]
